A KEGG organism pathway
Organism: Natrinema versiforme (Prokaryotes > Archaea > Methanobacteriota > Natrinema)
Projected from a reference pathway through KEGG orthologs, so not all of it need apply to this organism.

## Interactions and regulation (reference wiring, genes placed by orthology)
- FEJ81_08115 [MMAB] activates Cob(II)alamin by binding.
- Cobamide coenzyme binds meaB.

## Genes
- FEJ81_08115: cob(I)yrinic acid a,c-diamide adenosyltransferase [K00798; EC 2.5.1.17]
- meaB (FEJ81_13245): methylmalonyl Co-A mutase-associated GTPase MeaB [K07588; EC 3.6.5.-]

This pathway is Cobalamin transport and metabolism - Natrinema versiforme.
KEGG pathway nvr04980
Class: Organismal Systems > Digestive system
